Menaquinone biosynthesis in Tunturiibacter empetritectus

Class: Quinol/quinone metabolism. Proteins placed by automatic annotation (unreviewed entries).

Sub-pathway: menaquinol from 1,4-dihydroxy-2-naphthoate
Step 2 of 2: demethylmenaquinone methyltransferase (EC 2.1.1.163). Genes: menG (HDF08_002751, A0A852VHU3)
  a 2-demethylmenaquinol + S-adenosyl-L-methionine = a menaquinol + S-adenosyl-L-homocysteine + H(+) [RHEA:42640]

Not placed at a step:
Member: aminodeoxyfutalosine synthase (EC 2.5.1.120). Genes: mqnE (HDF08_002174, A0A852VEV7)
  3-[(1-carboxyvinyl)-oxy]benzoate + S-adenosyl-L-methionine + H2O = 6-amino-6-deoxyfutalosine + hydrogencarbonate + L-methionine + H(+) [RHEA:33075]
Member: 5,8-dihydroxy-2-naphthoate synthase (EC 4.1.99.29). Genes: mqnD (HDF08_001478, A0A852VDS7)
  cyclic dehypoxanthinylfutalosinate = 1,4-dihydroxy-6-naphthoate + dihydroxyacetone [RHEA:33087]
Member: chorismate dehydratase (EC 4.2.1.151). Genes: mqnA (HDF08_002370, A0A852VBN6)
  chorismate = 3-[(1-carboxyvinyl)-oxy]benzoate + H2O [RHEA:40051]
Other members. Genes: HDF08_001270 (A0A852V8E7)
